Pathway: Cysteine and methionine metabolism - Arthrobacter jiangjiafuii
KEGG pathway ajg00270
Organism: Arthrobacter jiangjiafuii (Prokaryotes > Bacteria > Actinomycetota > Arthrobacter)
The steps and any description are KEGG's general ones. This genome's genes are matched to them by orthology.
Class: Metabolism > Amino acid metabolism

[Methionine biosynthesis, aspartate => homoserine => methionine (module M00017, complete in this genome)]
Step 1: L-Aspartate => 4-Phospho-L-aspartate. ATP + L-Aspartate <=> ADP + 4-Phospho-L-aspartate (R00480, EC 2.7.2.4). Catalysed by aspartate kinase: KKR91_01010.
Step 2: 4-Phospho-L-aspartate => L-Aspartate 4-semialdehyde. L-Aspartate 4-semialdehyde + Orthophosphate + NADP+ <=> 4-Phospho-L-aspartate + NADPH + H+ (R02291, EC 1.2.1.11). Catalysed by aspartate-semialdehyde dehydrogenase: asd (KKR91_13715).
Step 3: L-Aspartate 4-semialdehyde <=> L-Homoserine. L-Homoserine + NAD+ <=> L-Aspartate 4-semialdehyde + NADH + H+ (R01773, EC 1.1.1.3). Catalysed by homoserine dehydrogenase: KKR91_11995. Alternatively: L-Homoserine + NADP+ <=> L-Aspartate 4-semialdehyde + NADPH + H+ (R01775, EC 1.1.1.3). Catalysed by homoserine dehydrogenase: KKR91_11995.
Step 4: L-Homoserine <=> O-Succinyl-L-homoserine. Succinyl-CoA + L-Homoserine <=> CoA + O-Succinyl-L-homoserine (R01777, EC 2.3.1.46). Catalysed by homoserine O-acetyltransferase/O-succinyltransferase: KKR91_05360.
Step 5: O-Succinyl-L-homoserine => L-Cystathionine. O-Succinyl-L-homoserine + L-Cysteine <=> L-Cystathionine + Succinate (R03260, EC 2.5.1.48). Catalysed by cystathionine gamma-synthase: KKR91_02365, KKR91_13810.
Step 6: From the product of step 3: L-Homoserine => O-Phospho-L-homoserine. ATP + L-Homoserine <=> ADP + O-Phospho-L-homoserine (R01771, EC 2.7.1.39). Catalysed by homoserine kinase: KKR91_11985.
Step 7: O-Phospho-L-homoserine => L-Cystathionine. Reaction R13363. No gene is listed for this step.
Step 8: L-Cystathionine => L-Homocysteine. L-Cystathionine + H2O <=> L-Homocysteine + Ammonia + Pyruvate (R01286, EC 4.4.1.13). Catalysed by cysteine-S-conjugate beta-lyase: KKR91_13225.
Step 9: L-Homocysteine => L-Methionine. 5-Methyltetrahydropteroyltri-L-glutamate + L-Homocysteine <=> Tetrahydropteroyltri-L-glutamate + L-Methionine (R04405, EC 2.1.1.14). Catalysed by 5-methyltetrahydropteroyltriglutamate--homocysteine methyltransferase: KKR91_08625.

[Cysteine biosynthesis, serine => cysteine (module M00021, complete in this genome)]
Step 1: L-Serine <=> O-Acetyl-L-serine. L-Serine + Acetyl-CoA <=> O-Acetyl-L-serine + CoA (R00586, EC 2.3.1.30). Catalysed by serine O-acetyltransferase: cysE (KKR91_11030).
Step 2: O-Acetyl-L-serine + Hydrogen sulfide => L-Cysteine. O-Acetyl-L-serine + Hydrogen sulfide <=> L-Cysteine + Acetate (R00897, EC 2.5.1.47). Catalysed by cysteine synthase: cysK (KKR91_11025).

[Methionine degradation (module M00035, partly present)]
Step 1: L-Methionine => S-Adenosyl-L-methionine. Orthophosphate + Diphosphate + S-Adenosyl-L-methionine <=> ATP + L-Methionine + H2O (R00177, EC 2.5.1.6). Catalysed by S-adenosylmethionine synthetase: metK (KKR91_10115).
Step 2: S-Adenosyl-L-methionine => S-Adenosyl-L-homocysteine. Reaction R04858. No gene is listed for this step.
Step 3: S-Adenosyl-L-homocysteine => L-Homocysteine. S-Adenosyl-L-homocysteine + H2O <=> Adenosine + L-Homocysteine (R00192, EC 3.13.2.1). Catalysed by adenosylhomocysteinase: ahcY (KKR91_04850).
Step 4: L-Serine + L-Homocysteine => L-Cystathionine. L-Serine + L-Homocysteine <=> L-Cystathionine + H2O (R01290, EC 4.2.1.22). Catalysed by cystathionine beta-synthase: KKR91_13815.

[Further reactions]
  5'-Methylthioadenosine => S-Methyl-5-thio-D-ribose 1-phosphate. 5'-Methylthioadenosine + Orthophosphate <=> Adenine + S-Methyl-5-thio-D-ribose 1-phosphate (R01402, EC 2.4.2.28). Catalysed by purine-nucleoside/S-methyl-5'-thioadenosine phosphorylase / adenosine deaminase: KKR91_06580.
  Methanethiol => L-Methionine. O-Acetyl-L-homoserine + Methanethiol <=> L-Methionine + Acetate (R00651, EC 2.5.1.49). Catalysed by O-acetylhomoserine (thiol)-lyase: KKR91_00880, KKR91_05355.
  5'-Methylthioadenosine => 5'-S-Methyl-5'-thioinosine. 5'-Methylthioadenosine + H2O <=> 5'-S-Methyl-5'-thioinosine + Ammonia (R09660, EC 3.5.4.31). Catalysed by 5-methylthioadenosine/S-adenosylhomocysteine deaminase: KKR91_14360.
  S-Inosyl-L-homocysteine => S-Adenosyl-L-homocysteine. S-Adenosyl-L-homocysteine + H2O <=> S-Inosyl-L-homocysteine + Ammonia (R00193, EC 3.5.4.28). Catalysed by 5-methylthioadenosine/S-adenosylhomocysteine deaminase: KKR91_14360.
  L-Homoserine => O-Acetyl-L-homoserine. Acetyl-CoA + L-Homoserine <=> CoA + O-Acetyl-L-homoserine (R01776, EC 2.3.1.31). Catalysed by homoserine O-acetyltransferase/O-succinyltransferase: KKR91_05360.
  O-Acetyl-L-homoserine => L-Homocysteine. O-Acetyl-L-homoserine + Hydrogen sulfide <=> L-Homocysteine + Acetate (R01287, EC 2.5.1.49). Catalysed by O-acetylhomoserine (thiol)-lyase: KKR91_00880, KKR91_05355.
  O-Acetyl-L-homoserine => L-Homocysteine. O-Acetyl-L-homoserine + Thiosulfate + Thioredoxin + H+ <=> L-Homocysteine + Sulfite + Thioredoxin disulfide + Acetate (R02026). Catalysed by cystathionine gamma-synthase: KKR91_02365, KKR91_13810; O-acetylhomoserine (thiol)-lyase: KKR91_00880, KKR91_05355.
  O-Acetyl-L-homoserine => L-Cystathionine. O-Acetyl-L-homoserine + L-Cysteine <=> L-Cystathionine + Acetate (R03217, EC 2.5.1.48). Catalysed by cystathionine gamma-synthase: KKR91_02365, KKR91_13810.
  O-Succinyl-L-homoserine => 2-Oxobutanoate. O-Succinyl-L-homoserine + H2O <=> 2-Oxobutanoate + Succinate + Ammonia (R00999, EC 2.5.1.48). Catalysed by cystathionine gamma-synthase: KKR91_02365, KKR91_13810.
  2-Oxobutanoate <=> (S)-2-Aminobutanoate. (S)-2-Aminobutanoate + 2-Oxoglutarate <=> 2-Oxobutanoate + L-Glutamate (R10991, EC 2.6.1.42). Catalysed by branched-chain amino acid aminotransferase: KKR91_11540.
  O-Succinyl-L-homoserine => L-Homocysteine. O-Succinyl-L-homoserine + Hydrogen sulfide <=> L-Homocysteine + Succinate (R01288, EC 2.5.1.48). Catalysed by cystathionine gamma-synthase: KKR91_02365, KKR91_13810.
  L-Cysteine <=> Pyruvate. L-Cysteine + H2O <=> Hydrogen sulfide + Pyruvate + Ammonia (R00782, EC 4.4.1.13, 4.4.1.28). Catalysed by cysteine-S-conjugate beta-lyase: KKR91_13225; L-cysteine desulfidase: KKR91_02635.
  3-Sulfino-L-alanine => 3-Sulfinylpyruvate. 3-Sulfino-L-alanine + 2-Oxoglutarate <=> 3-Sulfinylpyruvate + L-Glutamate (R02619, EC 2.6.1.1). Catalysed by aspartate aminotransferase: KKR91_13615.
  Mercaptopyruvate => 3-Mercaptolactate. 3-Mercaptolactate + NAD+ <=> Mercaptopyruvate + NADH + H+ (R03104, EC 1.1.1.27). Catalysed by L-lactate dehydrogenase: KKR91_04055.
  Mercaptopyruvate => Pyruvate. Mercaptopyruvate + Thioredoxin <=> Hydrogen sulfide + Pyruvate + Thioredoxin disulfide (R03105, EC 2.8.1.2). Catalysed by thiosulfate/3-mercaptopyruvate sulfurtransferase: KKR91_07205, KKR91_12115.
  L-Cysteine <=> Mercaptopyruvate. L-Cysteine + 2-Oxoglutarate <=> Mercaptopyruvate + Glutamate (R00896, EC 2.6.1.1). Catalysed by aspartate aminotransferase: KKR91_13615.
  L-Cysteate <=> 3-Sulfopyruvate. L-Cysteate + 2-Oxoglutarate <=> 3-Sulfopyruvate + L-Glutamate (R02433, EC 2.6.1.1). Catalysed by aspartate aminotransferase: KKR91_13615.
  L-Cystine => Thiocysteine. L-Cystine + H2O <=> Pyruvate + Ammonia + Thiocysteine (R02408, EC 4.4.1.13). Catalysed by cysteine-S-conjugate beta-lyase: KKR91_13225.
  L-Serine => Dehydroalanine. L-Serine <=> Dehydroalanine + H2O (R00590, EC 4.3.1.17). Catalysed by L-serine dehydratase: KKR91_16175.
  O-Phospho-L-serine <=> 3-Phosphonooxypyruvate. O-Phospho-L-serine + 2-Oxoglutarate <=> 3-Phosphonooxypyruvate + L-Glutamate (R04173, EC 2.6.1.52). Catalysed by phosphoserine aminotransferase: KKR91_02885.
  3-Phosphonooxypyruvate <=> 3-Phospho-D-glycerate. 3-Phospho-D-glycerate + NAD+ <=> 3-Phosphonooxypyruvate + NADH + H+ (R01513, EC 1.1.1.95). Catalysed by D-3-phosphoglycerate dehydrogenase / 2-oxoglutarate reductase: serA (KKR91_11585).
  O-Phospho-L-serine => L-Cysteine. O-Phospho-L-serine + Hydrogen sulfide <=> L-Cysteine + Orthophosphate (R07274, EC 2.5.1.47). Catalysed by cysteine synthase: cysK.

[Modules complete in this genome]
  Cysteine biosynthesis, serine => cysteine (M00021)
  Methionine biosynthesis, aspartate => homoserine => methionine (M00017)
